MapMan bin: DNA damage response > nonhomologous end-joining (NHEJ) repair > Ku70-Ku80 helicase complex > component KU70
Species: Panicum hallii
Database: MapMan bin assignment (PLAZA 5.0)
Identifier: 14.4.1.1
Parent bin: DNA damage response > nonhomologous end-joining (NHEJ) repair > Ku70-Ku80 helicase complex

Genes assigned to this bin (1):
- Pahal.2G053800
